MYB74 targets
Arabidopsis thaliana, PlantRegMap

Transcription factor gene: AT4G05100

Targets with a motif in open or footprinted chromatin (95):
AT5G01960, SAPX, AT3G09570, AT5G14980, AT4G00695, AT1G29880, PKP-ALPHA, CM1, AT1G28400, BME3, AT3G01820, AT5G10770, ADT4, AT2G18770, RWA4, CHIL, AT2G22880, GGP1, AT3G07460, AT3G16940, GSH2, MEE32, AT1G28610, BASS2, AT5G24760,
AT2G46550, SOS4, AT4G30370, AT2G17787, AT2G38304, AT3G46110, AT5G52550, AT5G46200, AT5G62210, AT1G73530, ACS, AT1G75150, AT3G16210, AT3G01830, AT3G07480, AT4G39530, NIA1, FMO GS-OX1, AT2G25420, AT5G19390, RS40, STZ, AT1G16858, AT2G20670, AT1G68360,
LYK2, CB5-E, VTC5, MTHFR1, AT1G26660, AT2G45300, NF-YA6, ADT5, AT5G36920, AT1G76110, PAL1, AT1G08125, AT4G00200, AT4G35880, USP, AT3G03160, AT1G16860, AT5G20500, AT3G03150, AT1G05136, VRN1, AT4G33666, AT1G64190, AT1G70050, CPN60A,
AT3G53220, AT2G44660, AT5G53710, AT2G21210, AT3G07470, AT1G75160, AT1G12411, AT5G52552, PTR6, AT1G08710, SAMDC, AT5G41460, AT2G28940, FAAH, AT3G02468, BCAT-1, AT4G33910, KTI1, AT1G66810, AT1G72810
